Biosynthesis of various other secondary metabolites - Halomonas cupida
KEGG pathway hck00997
Organism: Halomonas cupida (Prokaryotes > Bacteria > other Gammaproteobacteria > Halomonas)
Projected from a reference pathway through KEGG orthologs, so not all of it need apply to this organism.
Class: Metabolism > Biosynthesis of other secondary metabolites

Reactions:
- L-Ornithine <=> D-Ornithine (R00672, EC 5.1.1.12). Catalysed by ornithine racemase: MRB56_12010.
- 2-[(2-Aminoethylcarbamoyl)methyl]-2-hydroxybutanedioate => 2-[(L-Alanin-3-ylcarbamoyl)methyl]-3-(2-aminoethylcarbamoyl)-2-hydroxypropanoate. ATP + 2-[(2-Aminoethylcarbamoyl)methyl]-2-hydroxybutanedioate + L-2,3-Diaminopropanoate <=> AMP + Diphosphate + 2-[(L-Alanin-3-ylcarbamoyl)methyl]-3-(2-aminoethylcarbamoyl)-2-hydroxypropanoate (R12311, EC 6.3.2.55). Catalysed by 2-[(L-alanin-3-ylcarbamoyl)methyl]-3-(2-aminoethylcarbamoyl)-2-hydroxypropanoate/diaminobutyryl-citryl-ethanolamine synthase: MRB56_05360.
- 2-[(L-Alanin-3-ylcarbamoyl)methyl]-3-(2-aminoethylcarbamoyl)-2-hydroxypropanoate => Staphyloferrin B. ATP + 2-[(L-Alanin-3-ylcarbamoyl)methyl]-3-(2-aminoethylcarbamoyl)-2-hydroxypropanoate + 2-Oxoglutarate <=> AMP + Diphosphate + Staphyloferrin B (R12312, EC 6.3.2.56). Catalysed by staphyloferrin B/achromobactin synthase: MRB56_05370.
